Glycerol fermentation in Alternaria alternata

Class: Polyol metabolism. Proteins placed by automatic annotation (unreviewed entries).

Sub-pathway: glycerone phosphate from glycerol (oxidative route)
Step 2 of 2: glycerone kinase (EC 2.7.1.29); triokinase (EC 2.7.1.28). Genes: CC77DRAFT_1022806 (A0A177DFA9), CC77DRAFT_929939 (A0A177DXJ5)
  dihydroxyacetone + ATP = dihydroxyacetone phosphate + ADP + H(+) [RHEA:15773]
  D-glyceraldehyde + ATP = D-glyceraldehyde 3-phosphate + ADP + H(+) [RHEA:13941]
